Organism: Ostreococcus lucimarinus. PlantSEED functional roles with their genes and reactions; genes were assigned by protein similarity to curated Arabidopsis enzymes.

Alternative oxidase, ubiquinol oxidase (EC 1.10.3.11)
  genes: 4977, 4970
  O2 [inside] + 4 H+ [inside] + 2 Ubiquinol-8 [inside] => 2 H2O [inside] + 4 H+ [outside] + 2 Ubiquinone-8 [inside]

PlantSEED subsystem: Quinol oxidases (mitochondrial).
Class: Energy